Lipid metabolism > fatty acid biosynthesis
Zea mays, MapMan bin assignment (PLAZA 5.0)

Identifier: 5.1
Parent bin: Lipid metabolism
Child terms with annotated genes: Lipid metabolism > fatty acid biosynthesis > citrate shuttle (20); Lipid metabolism > fatty acid biosynthesis > acetyl-CoA generation (19); Lipid metabolism > fatty acid biosynthesis > acetyl-CoA carboxylation (3); Lipid metabolism > fatty acid biosynthesis > plastidial fatty acid synthase (ptFAS) system (32); Lipid metabolism > fatty acid biosynthesis > mitochondrial fatty acid synthase (mtFAS) system (12); Lipid metabolism > fatty acid biosynthesis > endoplasmic reticulum-localized fatty acid elongase (FAE) system (35); Lipid metabolism > fatty acid biosynthesis > fatty acid desaturation (36)

Lipid metabolism > fatty acid biosynthesis > citrate shuttle (20):
LOC100381760, LOC542598, LOC100273868, LOC103635086, LOC100282948, LOC542209, LOC100280767, LOC100286114, LOC100285678, LOC542233, Zm00001eb285890, LOC100281867, LOC542696, LOC100273562, LOC103648465, LOC100286036, LOC103635691, LOC100284598, DTC_1, Zm00001eb304640

Lipid metabolism > fatty acid biosynthesis > acetyl-CoA generation (19):
- LOC100192900 (uncharacterized LOC100192900)
- LOC100193244 (uncharacterized LOC100193244)
- LOC100272519 (uncharacterized LOC100272519)
- LOC100272951 (uncharacterized LOC100272951)
- LOC100272999 (Pyruvate kinase)
- LOC100273990 (uncharacterized LOC100273990)
- LOC100274483 (dihydrolipoamide acetyl transferase)
- LOC100279194 (uncharacterized LOC100279194)
- LOC100279373 (uncharacterized LOC100279373)
- LOC100282233 (uncharacterized LOC100282233)
- LOC100284103 (pyruvate dehydrogenase E1 component subunit beta)
- LOC100285796 (dihydrolipoyllysine-residue acetyltransferase component of pyruvatedehydrogenase complex)
- LOC100381818 (dihydrolipoyl dehydrogenase)
- LOC100383599 (uncharacterized LOC100383599)
- LOC103644177 (pyruvate kinase isozyme A, chloroplastic)
- LOC103646525 (acetyl-coenzyme A synthetase, chloroplastic/glyoxysomal)
- LOC103647398 (malonyl-CoA decarboxylase, mitochondrial)
- LOC606466 (Pyruvate kinase)
- Zm00001eb089020

Lipid metabolism > fatty acid biosynthesis > acetyl-CoA carboxylation (3):
LOC100193636, LOC100037775, LOC542319

Lipid metabolism > fatty acid biosynthesis > plastidial fatty acid synthase (ptFAS) system (32):
- LOC100126886 (acyl carrier protein 1)
- LOC100191192 (uncharacterized LOC100191192)
- LOC100192829 (Enoyl-[acyl-carrier-protein] reductase [NADH] chloroplastic)
- LOC100193006 (uncharacterized LOC100193006)
- LOC100193451 (uncharacterized LOC100193451)
- LOC100193519 (Enoyl-[acyl-carrier-protein] reductase [NADH] chloroplastic)
- LOC100272980 (3-oxoacyl-[acyl-carrier-protein] reductase - Glycerophosphodiester phosphodiesterase pseudogene)
- LOC100273168 (uncharacterized LOC100273168)
- LOC100274506 (uncharacterized LOC100274506)
- LOC100279707 (uncharacterized LOC100279707)
- LOC100279917 (uncharacterized LOC100279917)
- LOC100280304 (3-oxoacyl-[acyl-carrier-protein] synthase II chloroplastic)
- LOC100280455 (uncharacterized LOC100280455)
- LOC100280714 (uncharacterized LOC100280714)
- LOC100280787 (3-oxoacyl-synthase III)
- LOC100281026 (acyl carrier protein 2)
- LOC100281497 (myristoyl-acyl carrier protein thioesterase)
- LOC100283232 (beta-hydroxyacyl-ACP dehydratase)
- LOC100283590 (uncharacterized LOC100283590)
- LOC100284340 (uncharacterized LOC100284340)
- LOC100284647 (uncharacterized LOC100284647)
- LOC100284652 (uncharacterized LOC100284652)
- LOC100284999 (myristoyl-acyl carrier protein thioesterase)
- LOC100304167 (acyl carrier protein 3)
- LOC100383498 (uncharacterized LOC100383498)
- LOC103157010 (acyl-[acyl-carrier protein] desaturase)
- LOC103638097 (uncharacterized LOC103638097)
- LOC103644323 (probable acyl-activating enzyme 16, chloroplastic)
- LOC103644954 (enoyl-[acyl-carrier-protein] reductase [NADH] 1, chloroplastic-like)
- Zm00001eb086000
- Zm00001eb086810
- Zm00001eb170970

Lipid metabolism > fatty acid biosynthesis > mitochondrial fatty acid synthase (mtFAS) system (12):
- LOC100192899 (4-phosphopantetheinyl transferase sfp)
- LOC100274137 (putative beta-ketoacyl synthase family protein)
- LOC100280460 (acyl carrier protein)
- LOC100282353 (uncharacterized LOC100282353)
- LOC100282439 (uncharacterized LOC100282439)
- LOC100283105 (acyl carrier protein)
- LOC100283964 (uncharacterized LOC100283964)
- LOC100286300 (uncharacterized LOC100286300)
- LOC100381995 (Thioesterase superfamily protein)
- LOC100501714 (putative alcohol dehydrogenase superfamily protein)
- LOC103646834 ((R)-specific enoyl-CoA hydratase)
- Zm00001eb396720

Lipid metabolism > fatty acid biosynthesis > endoplasmic reticulum-localized fatty acid elongase (FAE) system (35):
LOC542359 Zm00001eb004760 Zm00001eb379940 LOC100281769 LOC100284954 LOC100283031 LOC100501899 LOC103638302 LOC100281789 LOC100274548 LOC100382638 LOC100285592 LOC100282655 LOC100285225 LOC103630762 LOC100191595 LOC542018 LOC103633519 LOC100283095 LOC100286157 LOC100191621 LOC103653730 LOC100281858 LOC103626218 LOC103643861
LOC103645956 Zm00001eb017070 LOC100501504 Zm00001eb335900 LOC103655094 LOC100383128 LOC100191738 LOC100272813 LOC100281878 LOC100191907

Lipid metabolism > fatty acid biosynthesis > fatty acid desaturation (36):
- FAD4_0
- LOC100101547 (omega-6 fatty acid desaturase, chloroplastic)
- LOC100126901 (ferric-chelate reductase (NADH)2)
- LOC100191328 (delta-12 fatty acid desaturaseFAD2)
- LOC100191335 (ferric-chelate reductase (NADH)1)
- LOC100191672 (uncharacterized LOC100191672)
- LOC100192652 (uncharacterized LOC100192652)
- LOC100194244 (uncharacterized LOC100194244)
- LOC100216924 (uncharacterized LOC100216924)
- LOC100272754 (uncharacterized LOC100272754)
- LOC100273207 (Delta(12)-fatty-acid desaturase)
- LOC100281245 (omega-3 fatty acid desaturase)
- LOC100282744 (omega-6 fatty acid desaturase, endoplasmic reticulum isozyme 2)
- LOC100283566 (omega-3 fatty acid desaturase)
- LOC100283843 (uncharacterized LOC100283843)
- LOC100284715 (uncharacterized LOC100284715)
- LOC100284776 (acyl-desaturase)
- LOC100284973 (uncharacterized LOC100284973)
- LOC100381639 (Delta(12)-fatty-acid desaturase)
- LOC100381910 (uncharacterized LOC100381910)
- LOC100382139 (stearoyl-acyl-carrier-protein desaturase10)
- LOC100383035 (uncharacterized LOC100383035)
- LOC103625878 (cytochrome b5)
- LOC103627487 (cytochrome b5)
- LOC103631986 (fatty acid desaturase DES2)
- LOC103638337 (acyl-[acyl-carrier-protein] desaturase 6, chloroplastic-like)
- LOC103640919 (fatty acid desaturase DES2)
- LOC103641109 (fatty acid desaturase 4, chloroplastic)
- LOC103644592 (omega-3 fatty acid desaturase, chloroplastic)
- LOC109943508 (cytochrome b5)
- LOC109943550 (cytochrome b5)
- LOC542222 (fatty acid desaturase 7)
- Zm00001eb267040
- Zm00001eb362250
- Zm00001eb405090
- Zm00001eb442020
